Organism: Rossellomorea marisflavi 151-25, genome GCF_009806575.1 (Bacilli); 1 of 1 orthologous groups of one pathway present.

- Eda, 2-keto-3-deoxy-6-phosphogluconate aldolase (COG0800; EC 4.1.2.14): D5E69_RS01250 (WP_048007289.1, 222 aa), D5E69_RS11275 (WP_159130350.1, 212 aa)
  2-dehydro-3-deoxy-6-phospho-D-gluconate = D-glyceraldehyde 3-phosphate + pyruvate

Pathway or system: Entner-Doudoroff pathway.
